A KEGG organism pathway
Organism: Caminibacter pacificus (Prokaryotes > Bacteria > Campylobacterota > Caminibacter)
Genes are placed on KEGG's reference pathway by orthology. The organism may not use every step.

Genes
* C6V80_01080: DEAD/DEAH box helicase [K03723; EC 5.6.2.4]
* uvrA (C6V80_02480): excinuclease ABC subunit UvrA [K03701]
* uvrB (C6V80_02975): excinuclease ABC subunit UvrB [K03702]
* uvrC (C6V80_04910): excinuclease ABC subunit UvrC [K03703]
* C6V80_04690: ATP-dependent helicase [K03657; EC 5.6.2.4]
* C6V80_02250: ATP-dependent helicase [K03657; EC 5.6.2.4]
* ligA (C6V80_04100): NAD-dependent DNA ligase LigA [K01972; EC 6.5.1.2]

The pathway described above: Nucleotide excision repair - Caminibacter pacificus
KEGG pathway cpaf03420
Class: Genetic Information Processing > Replication and repair

Nucleotide excision repair (NER) is a mechanism to recognize and repair bulky DNA damage caused by compounds, environmental carcinogens, and exposure to UV-light. In humans hereditary defects in the NER pathway are linked to at least three diseases: xeroderma pigmentosum (XP), Cockayne syndrome (CS), and trichothiodystrophy (TTD). The repair of damaged DNA involves at least 30 polypeptides within two different sub-pathways of NER known as transcription-coupled repair (TCR-NER) and global genome repair (GGR-NER). TCR refers to the expedited repair of lesions located in the actively transcribed strand of genes by RNA polymerase II (RNAP II). In GGR-NER the first step of damage recognition involves XPC-hHR23B complex together with XPE complex (in prokaryotes, uvrAB complex). The following steps of GGR-NER and TCR-NER are similar.
